Biosynthesis of siderophore group nonribosomal peptides - Pectobacterium odoriferum
KEGG pathway pcv01053
Organism: Pectobacterium odoriferum (Prokaryotes > Bacteria > Enterobacteria > Pectobacterium)
Projected from a reference pathway through KEGG orthologs, so not all of it need apply to this organism.
Class: Metabolism > Metabolism of terpenoids and polyketides

[Reactions]
- Chorismate <=> Isochorismate (R01717, EC 5.4.4.2). Catalysed by isochorismate synthase: BCS7_02455; menaquinone-specific isochorismate synthase: BCS7_05755.
- Isochorismate => (2S,3S)-2,3-Dihydro-2,3-dihydroxybenzoate. Isochorismate + H2O <=> (2S,3S)-2,3-Dihydro-2,3-dihydroxybenzoate + Pyruvate (R03037, EC 3.3.2.1). Catalysed by bifunctional isochorismate lyase / aryl carrier protein: BCS7_02465.
- (2S,3S)-2,3-Dihydro-2,3-dihydroxybenzoate => 2,3-Dihydroxybenzoate. (2S,3S)-2,3-Dihydro-2,3-dihydroxybenzoate + NAD+ <=> 2,3-Dihydroxybenzoate + NADH + H+ (R01505, EC 1.3.1.28). Catalysed by 2,3-dihydro-2,3-dihydroxybenzoate dehydrogenase: BCS7_02475.
- 2,3-Dihydroxybenzoate => Enterochelin. 6 ATP + 3 2,3-Dihydroxybenzoate + 3 L-Serine <=> Enterochelin + 6 AMP + 6 Diphosphate (R07644, EC 6.3.2.14). Catalysed by bifunctional isochorismate lyase / aryl carrier protein: BCS7_02465; enterobactin synthetase component D / holo-[acyl-carrier protein] synthase: BCS7_02440, BCS7_13535; 2,3-dihydroxybenzoate---[aryl-carrier protein] ligase: entE (BCS7_02460).

[Other genes on the map]
- /: holo-[acyl-carrier protein] synthase [EC:6.3.2.14 2.7.8.7]
